Pathway: Glycerophospholipid metabolism - Geobacter pickeringii
KEGG pathway gpi00564
Organism: Geobacter pickeringii (Prokaryotes > Bacteria > Thermodesulfobacteriota > Geobacter)
Genes are placed on KEGG's reference pathway by orthology. The organism may not use every step.
Class: Metabolism > Lipid metabolism

Phosphatidylethanolamine (PE) biosynthesis, PA => PS => PE (module M00093, complete in this genome)
(1) Phosphatidate => CDP-diacylglycerol. CTP + Phosphatidate <=> Diphosphate + CDP-diacylglycerol (R01799, EC 2.7.7.41). Catalysed by phosphatidate cytidylyltransferase: GPICK_06030.
(2) CDP-diacylglycerol => Phosphatidylserine. CDP-diacylglycerol + L-Serine <=> CMP + Phosphatidylserine (R01800, EC 2.7.8.8). Catalysed by CDP-diacylglycerol---serine O-phosphatidyltransferase: GPICK_06075.
(3) Phosphatidylserine => Phosphatidylethanolamine. Phosphatidylserine <=> Phosphatidylethanolamine + CO2 (R02055, EC 4.1.1.65). Catalysed by phosphatidylserine decarboxylase: GPICK_06070, GPICK_06880.

Further reactions
- 1,2-Diacyl-sn-glycerol => Phosphatidate. ATP + 1,2-Diacyl-sn-glycerol <=> ADP + Phosphatidate (R02240, EC 2.7.1.107). Catalysed by diacylglycerol kinase (ATP): GPICK_10565.
- sn-Glycerol 3-phosphate <=> Glycerone phosphate. sn-Glycerol 3-phosphate + NAD+ <=> Glycerone phosphate + NADH + H+ (R00842, EC 1.1.1.94). Catalysed by glycerol-3-phosphate dehydrogenase (NAD(P)+): gpsA (GPICK_00035).
- 1-Acyl-sn-glycerol 3-phosphate => Phosphatidate. Phosphatidate + CoA <=> 1-Acyl-sn-glycerol 3-phosphate + Acyl-CoA (R02241, EC 2.3.1.51). Catalysed by 1-acyl-sn-glycerol-3-phosphate acyltransferase: GPICK_02135, GPICK_05355.
- sn-Glycerol 3-phosphate <=> Glycerone phosphate. sn-Glycerol 3-phosphate + NADP+ <=> Glycerone phosphate + NADPH + H+ (R00844, EC 1.1.1.94). Catalysed by glycerol-3-phosphate dehydrogenase (NAD(P)+): gpsA.
- sn-Glycerol 3-phosphate => 1-Acyl-sn-glycerol 3-phosphate. Acyl phosphate + sn-Glycerol 3-phosphate <=> 1-Acyl-sn-glycerol 3-phosphate + Orthophosphate (R12241, EC 2.3.1.275). Catalysed by acyl phosphate:glycerol-3-phosphate acyltransferase: GPICK_13825.
- CDP-diacylglycerol => Phosphatidylglycerophosphate. CDP-diacylglycerol + sn-Glycerol 3-phosphate <=> CMP + Phosphatidylglycerophosphate (R01801, EC 2.7.8.5). Catalysed by CDP-diacylglycerol---glycerol-3-phosphate 3-phosphatidyltransferase: GPICK_06510.
- Phosphatidylglycerophosphate => Phosphatidylglycerol. Phosphatidylglycerophosphate + H2O <=> Phosphatidylglycerol + Orthophosphate (R02029, EC 3.1.3.27). Catalysed by phosphatidylglycerophosphatase A: GPICK_01400.
- Phosphatidylglycerol => Cardiolipin. 2 Phosphatidylglycerol <=> Cardiolipin + Glycerol (R07390, EC 2.7.8.-). Catalysed by cardiolipin synthase A/B: GPICK_00320, GPICK_14070.

Modules complete in this genome
- Phosphatidylethanolamine (PE) biosynthesis, PA => PS => PE (M00093)
